A KEGG organism pathway
Organism: Pseudosulfitobacter pseudonitzschiae (Prokaryotes > Bacteria > Alphaproteobacteria > Pseudosulfitobacter)
Genes are placed on KEGG's reference pathway by orthology. The organism may not use every step.

Reaction sequence 1
1) 3-Phospho-D-glycerate <=> 3-Phosphonooxypyruvate. 3-Phospho-D-glycerate + NAD+ <=> 3-Phosphonooxypyruvate + NADH + H+ (R01513, EC 1.1.1.95). Catalysed by D-3-phosphoglycerate dehydrogenase / 2-oxoglutarate reductase: serA (SULPSESMR1_03244), yoaD (SULPSESMR1_04459).
2) 3-Phosphonooxypyruvate <=> O-Phospho-L-serine. O-Phospho-L-serine + 2-Oxoglutarate <=> 3-Phosphonooxypyruvate + L-Glutamate (R04173, EC 2.6.1.52). Catalysed by phosphoserine aminotransferase: serC (SULPSESMR1_03245).
3) O-Phospho-L-serine => L-Serine. O-Phospho-L-serine + H2O <=> L-Serine + Orthophosphate (R00582, EC 3.1.3.3). Catalysed by phosphoserine phosphatase: SULPSESMR1_03247.

Reaction sequence 2
1) Choline => Betaine aldehyde. Choline + Acceptor <=> Betaine aldehyde + Reduced acceptor (R01025, EC 1.1.99.1). Catalysed by choline dehydrogenase: betA (SULPSESMR1_00649).
2) Betaine aldehyde => Betaine. Betaine aldehyde + NAD+ + H2O <=> Betaine + NADH + 2 H+ (R02565, EC 1.2.1.8). Catalysed by betaine-aldehyde dehydrogenase: betB (SULPSESMR1_00648). Alternatively: Betaine aldehyde + NADP+ + H2O <=> Betaine + NADPH + 2 H+ (R02566, EC 1.2.1.8). Catalysed by betaine-aldehyde dehydrogenase: betB.

Reaction sequence 3
1) Glycine + Lipoylprotein <=> [Protein]-S8-aminomethyldihydrolipoyllysine + CO2 (R03425, EC 1.4.4.2). Catalysed by glycine cleavage system P protein (glycine dehydrogenase): gcvP (SULPSESMR1_00087).
2) [Protein]-S8-aminomethyldihydrolipoyllysine + Tetrahydrofolate <=> Dihydrolipoylprotein + 5,10-Methylenetetrahydrofolate + Ammonia (R04125, EC 2.1.2.10). Catalysed by glycine cleavage system T protein (aminomethyltransferase): gcvT (SULPSESMR1_00085).
3) Dihydrolipoylprotein => Lipoylprotein. Dihydrolipoylprotein + NAD+ <=> Lipoylprotein + NADH + H+ (R03815, EC 1.8.1.4). Catalysed by dihydrolipoyl dehydrogenase: lpdV (SULPSESMR1_00017), lpd3 (SULPSESMR1_00381), lpd (SULPSESMR1_01118).
4) From the substrate of step 2: Glycine + Tetrahydrofolate => Ammonia + 5,10-Methylenetetrahydrofolate. Glycine + Tetrahydrofolate + NAD+ <=> 5,10-Methylenetetrahydrofolate + Ammonia + CO2 + NADH + H+ (R01221, EC 1.4.1.27). Catalysed by glycine cleavage system P protein (glycine dehydrogenase): gcvP; dihydrolipoyl dehydrogenase: lpdV, lpd3, lpd; glycine cleavage system T protein (aminomethyltransferase): gcvT; glycine cleavage system H protein: gcvH (SULPSESMR1_00086).

Reaction sequence 4 (genes listed for only part of it)
1) L-Aspartate => 4-Phospho-L-aspartate. ATP + L-Aspartate <=> ADP + 4-Phospho-L-aspartate (R00480, EC 2.7.2.4). Catalysed by aspartate kinase: lysC (SULPSESMR1_02143).
2) 4-Phospho-L-aspartate => L-Aspartate 4-semialdehyde. L-Aspartate 4-semialdehyde + Orthophosphate + NADP+ <=> 4-Phospho-L-aspartate + NADPH + H+ (R02291, EC 1.2.1.11). Catalysed by aspartate-semialdehyde dehydrogenase: asd2 (SULPSESMR1_03002).
3) L-Aspartate 4-semialdehyde <=> L-Homoserine. L-Homoserine + NAD+ <=> L-Aspartate 4-semialdehyde + NADH + H+ (R01773, EC 1.1.1.3). Catalysed by homoserine dehydrogenase: hom (SULPSESMR1_02024). Alternatively: L-Homoserine + NADP+ <=> L-Aspartate 4-semialdehyde + NADPH + H+ (R01775, EC 1.1.1.3). Catalysed by homoserine dehydrogenase: hom.
4) L-Homoserine => O-Phospho-L-homoserine. Reaction R01771. No gene is listed for this step.
5) O-Phospho-L-homoserine => L-Threonine. O-Phospho-L-homoserine + H2O <=> L-Threonine + Orthophosphate (R01466, EC 4.2.3.1). Catalysed by threonine synthase: thrC (SULPSESMR1_02161).

Reaction sequence 5 (genes listed for only part of it)
1) Betaine => N,N-Dimethylglycine. Reaction R13016. No gene is listed for this step.
2) N,N-Dimethylglycine => Sarcosine. N,N-Dimethylglycine + Tetrahydrofolate + Electron-transferring flavoprotein <=> Sarcosine + 5,10-Methylenetetrahydrofolate + Reduced electron-transferring flavoprotein (R01565, EC 1.5.8.4). Catalysed by dimethylglycine dehydrogenase: abo (SULPSESMR1_00305), abo (SULPSESMR1_01729), abo (SULPSESMR1_01730), abo (SULPSESMR1_02942).
3) Sarcosine => Glycine. Sarcosine + H2O + Oxygen <=> Glycine + Formaldehyde + Hydrogen peroxide (R00610, EC 1.5.3.1). Catalysed by sarcosine oxidase, subunit alpha: soxA (SULPSESMR1_01021), soxA (SULPSESMR1_04323); sarcosine oxidase, subunit beta: soxB (SULPSESMR1_01018), soxB (SULPSESMR1_04321); sarcosine oxidase, subunit delta: soxD (SULPSESMR1_01020), SULPSESMR1_04322; sarcosine oxidase, subunit gamma: soxG (SULPSESMR1_01022), SULPSESMR1_04324. Alternatively: Sarcosine + Tetrahydrofolate + Oxygen <=> Glycine + 5,10-Methylenetetrahydrofolate + Hydrogen peroxide (R12967, EC 1.5.3.24). Catalysed by sarcosine oxidase, subunit alpha: soxA; sarcosine oxidase, subunit beta: soxB; sarcosine oxidase, subunit delta: soxD, SULPSESMR1_04322; sarcosine oxidase, subunit gamma: soxG, SULPSESMR1_04324.
4) Glycine <=> L-Serine. 5,10-Methylenetetrahydrofolate + Glycine + H2O <=> Tetrahydrofolate + L-Serine (R00945, EC 2.1.2.1). Catalysed by glycine hydroxymethyltransferase: glyA2 (SULPSESMR1_02361).
5) L-Serine => Pyruvate. L-Serine <=> Pyruvate + Ammonia (R00220, EC 4.3.1.17, 4.3.1.19). Catalysed by L-serine dehydratase: tdcG (SULPSESMR1_00825); threonine dehydratase: tdcB (SULPSESMR1_02313), ilvA (SULPSESMR1_03170).

Reaction sequence 6 (genes listed for only part of it)
1) Ectoine => N(alpha)-Acetyl-L-2,4-diaminobutyrate. Ectoine + H2O <=> N(alpha)-Acetyl-L-2,4-diaminobutyrate (R09800, EC 3.5.4.44). Catalysed by ectoine hydrolase: doeA (SULPSESMR1_03271).
2) N(alpha)-Acetyl-L-2,4-diaminobutyrate => L-2,4-Diaminobutanoate. Reaction R09801. No gene is listed for this step.
3) L-2,4-Diaminobutanoate => L-Aspartate 4-semialdehyde. L-Glutamate + L-Aspartate 4-semialdehyde <=> 2-Oxoglutarate + L-2,4-Diaminobutanoate (R06977, EC 2.6.1.76). Catalysed by L-2,4-diaminobutyrate transaminase: rocD (SULPSESMR1_00839), tpa (SULPSESMR1_00892).
4) L-Aspartate 4-semialdehyde => L-Aspartate. Reaction R09805. No gene is listed for this step.

Further reactions
  5-Hydroxyectoine <=> (2S,3S)-2-Acetamido-3-hydroxy-4-aminobutyrate. 5-Hydroxyectoine + H2O <=> (2S,3S)-2-Acetamido-3-hydroxy-4-aminobutyrate (R13638, EC 3.5.4.44). Catalysed by ectoine hydrolase: doeA.
  L-Threonine <=> Glycine. L-Threonine <=> Glycine + Acetaldehyde (R00751, EC 4.1.2.48). Catalysed by threonine aldolase: ltaE (SULPSESMR1_02411).
  Glycine <=> L-2-Amino-3-oxobutanoic acid. Acetyl-CoA + Glycine <=> CoA + L-2-Amino-3-oxobutanoic acid (R00371, EC 2.3.1.29). Catalysed by glycine C-acetyltransferase: kbl (SULPSESMR1_03241).
  Glycine <=> Glyoxylate. Glycine + 2-Oxoglutarate <=> Glyoxylate + L-Glutamate (R00372, EC 2.6.1.44). Catalysed by alanine-glyoxylate transaminase / serine-glyoxylate transaminase / serine-pyruvate transaminase: SULPSESMR1_02096.
  Creatine => Sarcosine. Creatine + H2O <=> Sarcosine + Urea (R01566, EC 3.5.3.3). Catalysed by creatinase: SULPSESMR1_03417.
  Glycine => 5-Aminolevulinate. Succinyl-CoA + Glycine <=> 5-Aminolevulinate + CoA + CO2 (R00830, EC 2.3.1.37). Catalysed by 5-aminolevulinate synthase: hemA (SULPSESMR1_01230).
  Glycine <=> L-Allothreonine. L-Allothreonine <=> Glycine + Acetaldehyde (R06171, EC 4.1.2.48). Catalysed by threonine aldolase: ltaE.
  L-Threonine => 2-Oxobutanoate. L-Threonine <=> 2-Oxobutanoate + Ammonia (R00996, EC 4.3.1.19). Catalysed by threonine dehydratase: tdcB, ilvA.
  L-Threonine => L-2-Amino-3-oxobutanoic acid. L-Threonine + NAD+ <=> L-2-Amino-3-oxobutanoic acid + NADH + H+ (R01465, EC 1.1.1.103). Catalysed by threonine 3-dehydrogenase: tdh (SULPSESMR1_03242).
  L-Serine <=> Hydroxypyruvate. L-Serine + Pyruvate <=> Hydroxypyruvate + L-Alanine (R00585, EC 2.6.1.51). Catalysed by alanine-glyoxylate transaminase / serine-glyoxylate transaminase / serine-pyruvate transaminase: SULPSESMR1_02096.
  L-Serine <=> Glycine. L-Serine + Glyoxylate <=> Hydroxypyruvate + Glycine (R00588, EC 2.6.1.45). Catalysed by alanine-glyoxylate transaminase / serine-glyoxylate transaminase / serine-pyruvate transaminase: SULPSESMR1_02096.
  D-Serine <=> Pyruvate. D-Serine <=> Pyruvate + Ammonia (R00221, EC 4.3.1.18). Catalysed by D-serine dehydratase: dsdA (SULPSESMR1_04058).
  L-Serine => Phosphatidylserine. CDP-diacylglycerol + L-Serine <=> CMP + Phosphatidylserine (R01800, EC 2.7.8.8). Catalysed by CDP-diacylglycerol---serine O-phosphatidyltransferase: SULPSESMR1_00526.
  L-Serine => L-Tryptophan. L-Serine + Indoleglycerol phosphate <=> L-Tryptophan + D-Glyceraldehyde 3-phosphate + H2O (R02722, EC 4.2.1.20). Catalysed by tryptophan synthase alpha chain: trpA (SULPSESMR1_02271); tryptophan synthase beta chain: trpB (SULPSESMR1_02281).
  D-Glycerate <=> Hydroxypyruvate. D-Glycerate + NAD+ <=> Hydroxypyruvate + NADH + H+ (R01388, EC 1.1.1.81). Catalysed by glyoxylate/hydroxypyruvate reductase: ghrA (SULPSESMR1_00068), ghrA (SULPSESMR1_02519).
  D-Glycerate <=> Hydroxypyruvate. D-Glycerate + NADP+ <=> Hydroxypyruvate + NADPH + H+ (R01392, EC 1.1.1.79, 1.1.1.81). Catalysed by glyoxylate/hydroxypyruvate reductase: ghrA.
  D-Glycerate => 2-Phospho-D-glycerate. D-Glycerate + ATP <=> 2-Phospho-D-glycerate + ADP (R08572, EC 2.7.1.165). Catalysed by glycerate 2-kinase: SULPSESMR1_00602.
  2-Phospho-D-glycerate <=> 3-Phospho-D-glycerate (R01518, EC 5.4.2.11, 5.4.2.12). Catalysed by 2,3-bisphosphoglycerate-independent phosphoglycerate mutase: gpmI (SULPSESMR1_03315); 2,3-bisphosphoglycerate-dependent phosphoglycerate mutase: pspB (SULPSESMR1_01506).

This pathway is Glycine, serine and threonine metabolism - Pseudosulfitobacter pseudonitzschiae.
KEGG pathway spse00260
Class: Metabolism > Amino acid metabolism

Modules complete in this genome
  Serine biosynthesis, glycerate-3P => serine (M00020)
  Betaine biosynthesis, choline => betaine (M00555)
  Glycine cleavage system (M00621)
